Acetyl-CoA biosynthesis in Paludibacter propionicigenes WB4

Class: Metabolic intermediate biosynthesis. Proteins placed by automatic annotation (unreviewed entries).

Sub-pathway: acetyl-CoA from acetate
Step 1 of 2: acetate kinase (EC 2.7.2.1). Genes: ackA (Palpr_2063, E4T656), ackA (Palpr_2064, E4T657)
  acetate + ATP = acetyl phosphate + ADP [RHEA:11352]
